Histidine metabolism in unclassified Gemmiger (metagenomic species pangenome msp_0456)
Subsystem of Gut microbiome atlas model msp_0456, a genome-scale metabolic model of unclassified Gemmiger (metagenomic species pangenome msp_0456). It holds 10 reactions.
The model file names no subsystems; reactions are grouped by the subsystem or pathway that their identifiers have in BiGG, VMH, KEGG or MetaCyc, so a group may be only a fragment of its pathway.

1. 1-(5-Phospho-D-ribosyl)-ATP:pyrophosphate phosphoribosyl-transferase, EC 2.4.2.17
   ATP + PRPP => PPi + Phosphoribosyl-ATP  (cytosol)

2. Phosphoribosyl-ATP pyrophosphohydrolase, EC 3.6.1.31
   H2O + Phosphoribosyl-ATP => PPi + Phosphoribosyl-AMP  (cytosol)

3. 1-(5-phospho-D-ribosyl)-AMP 1,6-hydrolase, EC 3.5.4.19
   H2O + Phosphoribosyl-AMP <=> phosphoribosylformiminoaicar-phosphate  (cytosol)

4. N-(5'-Phospho-D-ribosylformimino)-5-amino-1-, EC 5.3.1.16
   phosphoribosylformiminoaicar-phosphate <=> phosphoribulosylformimino-AICAR-phosphate  (cytosol)

5. Imidazole-glycerol-3-phosphate synthase, EC 2.4.2.-, 4.1.3.-, 4.3.2.10
   L-Glutamine + phosphoribulosylformimino-AICAR-phosphate => L-Glutamate + H+ + D-erythro-imidazol-glycerol-phosphate + AICAR  (cytosol)

6. 5-Amino-2-oxopentanoate:2-oxoglutarate aminotransferase, EC 2.6.1.9
   2-Oxoglutarate + L-histidinol-phosphate <=> L-Glutamate + imidazole acetol-phosphate  (cytosol)

7. D-erythro-1-(Imidazol-4-yl)glycerol 3-phosphate hydro-lyase, EC 4.2.1.19
   D-erythro-imidazol-glycerol-phosphate => H2O + imidazole acetol-phosphate  (cytosol)

8. 4-imidazolone-5-propanoate amidohydrolase, EC 3.5.2.7
   H2O + 4-Imidazolone-5-propanoate => N-Formimino-L-glutamate  (cytosol)

9. L-Histidinol-phosphate phosphohydrolase, EC 3.1.3.15
   H2O + L-histidinol-phosphate => Phosphate + H+ + L-Histidinol  (cytosol)

10. Imidazole acetaldehyde:NAD+ oxidoreductase, EC 1.2.1.3
   H2O + NAD + Imidazole acetaldehyde => NADH + 2 H+ + 4-Imidazoleacetate  (cytosol)